DUMP biosynthesis in Microcella frigidaquae

Class: Pyrimidine metabolism. Proteins placed by automatic annotation (unreviewed entries).

Sub-pathway: dUMP from dCTP
Step 1 of 1: dCTP deaminase (dUMP-forming) (EC 3.5.4.30). Genes: dcd (BJ959_001574, A0A840XN87)
  dCTP + 2 H2O = dUMP + NH4(+) + diphosphate [RHEA:19205]

Sub-pathway: dUMP from dCTP (dUTP route)
Step 2 of 2: dUTP diphosphatase (EC 3.6.1.23). Genes: dut (BJ959_000118, A0A840XDM8)
  dUTP + H2O = dUMP + diphosphate + H(+) [RHEA:10248]
